# Komagataella pastoris ATCC 28485

Carbohydrate-active enzymes of this genome, by CAZy family (locus or protein name [GenBank protein]).
Taxonomy ID: 4922
Lineage: cellular organisms; Eukaryota; Opisthokonta; Fungi; Dikarya; Ascomycota; saccharomyceta; Saccharomycotina; Pichiomycetes; Pichiales; Pichiaceae; Komagataella
Glycoside Hydrolases (GH) in 45 proteins; GlycosylTransferases (GT) in 63 proteins; Polysaccharide Lyases (PL) in 2 proteins; Carbohydrate Esterases (CE) in 1 proteins; Auxiliary Activitys (AA) in 5 proteins; Carbohydrate-Binding Modules (CBM) in 13 proteins

GH3 (1): ATY40_BA7503307 (Bgli_aspfU) [ANZ76010.1]
GH5 (4): ATY40_BA7502724 (Exg1) [ANZ75686.1]; ATY40_BA7504625 (Spr1) [ANZ77526.1]; ATY40_BA7502971 (Yir007W) [ANZ75469.1]; ATY40_BA7500992 [ANZ74575.1]
GH13+GH133 (1): ATY40_BA7502331 (Gdb1) [ANZ76235.1]
GH15 (1): ATY40_BA7504746 (Sga1) [ANZ77274.1]
GH16 (2): ATY40_BA7504772 [ANZ77968.1]; ATY40_BA7504827 (Kre6) [ANZ77799.1]
GH17 (4): ATY40_BA7502618 [ANZ75137.1]; ATY40_BA7503970 (Bgl2) [ANZ76551.1]; ATY40_BA7505209 (Scw11) [ANZ78117.1]; ATY40_BA7501624 [ANZ73790.1]
GH18 (1): ATY40_BA7500099 (Cts2) [ANZ73222.1]
GH18+CBM19 (1): ATY40_BA7503500 (Cts1) [ANZ76578.1]
GH31 (1): ATY40_BA7502369 (Rot2) [ANZ75517.1]
GH37 (1): ATY40_BA7504491 (Nth1) [ANZ77561.1]
GH38 (1): ATY40_BA7504519 (Ams1) [ANZ77973.1]
GH47 (2): ATY40_BA7502400 (Mns1) [ANZ75090.1]; ATY40_BA7503620 [ANZ76319.1]
GH63 (1): ATY40_BA7501322 (Cwh41) [ANZ73297.1]
GH65 (1): ATY40_BA7502948 (Ath1) [ANZ75936.1]
GH72 (2): ATY40_BA7504323 (Gas3) [ANZ77008.1]; ATY40_BA7500184 [ANZ73777.1]
GH72+CBM43 (3): ATY40_BA7501626 [ANZ74033.1]; ATY40_BA7501627 (Gas1) [ANZ73146.1]; ATY40_BA7500325 (Gas2) [ANZ73202.1]
GH76 (2): ATY40_BA7501392 (Dfg5) [ANZ74285.1]; ATY40_BA7500824 (Dcw1) [ANZ73845.1]
GH78 (1): ATY40_BA7503308 [ANZ74941.1]
GH81 (3): ATY40_BA7503271 [ANZ76190.1]; ATY40_BA7503183 (Acf2) [ANZ75188.1]; ATY40_BA7501409 (Dse4) [ANZ73234.1]
GH105 (1): ATY40_BA7501181 [ANZ73669.1]
GH125 (1): ATY40_BA7503498 [ANZ76964.1]
GH132 (3): ATY40_BA7501931 [ANZ76017.1]; ATY40_BA7503273 [ANZ75938.1]; ATY40_BA7502990 (Ymr244W) [ANZ75976.1]
GHnc (3): ATY40_BA7503409 (Ymr196W) [ANZ76648.1]; ATY40_BA7502022 [ANZ75129.1]; ATY40_BA7503349 (Sps22) [ANZ76757.1]
GT1 (3): ATY40_BA7503562 (Alg14) [ANZ76332.1]; ATY40_BA7503149 [ANZ76118.1]; ATY40_BA7503996 (Alg13) [ANZ76597.1]
GT2 (5): ATY40_BA7500588 (Alg5) [ANZ74215.1]; ATY40_BA7501968 (Chs2) [ANZ75624.1]; ATY40_BA7501139 [ANZ74738.1]; ATY40_BA7505198 (Chs3) [ANZ77941.1]; ATY40_BA7501558 (Dpm1) [ANZ73580.1]
GT3 (1): ATY40_BA7503754 (Gsy2) [ANZ76567.1]
GT4 (3): ATY40_BA7504223 (Alg2) [ANZ76729.1]; ATY40_BA7502882 (Spt14) [ANZ75029.1]; ATY40_BA7503960 (Alg11) [ANZ77004.1]
GT8 (2): ATY40_BA7504460 (Glg1) [ANZ77551.1]; ATY40_BA7500240 [ANZ73957.1]
GT15 (6): ATY40_BA7501023 (Ktr4) [ANZ74553.1]; ATY40_BA7500217 (Ktr1) [ANZ74695.1]; ATY40_BA7500216 [ANZ74562.1]; ATY40_BA7501723 [ANZ74272.1]; ATY40_BA7502081 (Ktr5) [ANZ75176.1]; ATY40_BA7501977 [ANZ76141.1]
GT20 (3): ATY40_BA7503335 (Tps1) [ANZ77123.1]; ATY40_BA7501812 (Tps2) [ANZ74722.1]; ATY40_BA7502413 (Tps3) [ANZ75791.1]
GT21 (1): ATY40_BA7500378 [ANZ74414.1]
GT22 (4): ATY40_BA7504787 [ANZ77971.1]; ATY40_BA7501896 (Alg9) [ANZ76086.1]; ATY40_BA7503628 [ANZ76438.1]; ATY40_BA7501899 (Gpi10) [ANZ75139.1]
GT24 (3): ATY40_BA7501747 [ANZ74380.1]; ATY40_BA7503578 (Kre5) [ANZ77159.1]; ATY40_BA7500820 (fragment) [ANZ73770.1]
GT32 (3): ATY40_BA7503931 [ANZ76979.1]; ATY40_BA7501599 (Och1) [ANZ74831.1]; ATY40_BA7501635 (Sur1) [ANZ73397.1]
GT33 (1): ATY40_BA7502391 (Alg1) [ANZ75792.1]
GT34 (2): ATY40_BA7502064 (Mnn10) [ANZ75574.1]; ATY40_BA7501998 (Mnn11) [ANZ75959.1]
GT35 (1): ATY40_BA7505091 (Gph1) [ANZ77500.1]
GT39 (5): ATY40_BA7501041 [ANZ74772.1]; ATY40_BA7505049 (Pmt1) [ANZ77811.1]; ATY40_BA7501251 [ANZ74393.1]; ATY40_BA7504536 (Pmt6) [ANZ78045.1]; ATY40_BA7505005 (Pmt2) [ANZ77296.1]
GT48 (3): ATY40_BA7502496 (Fks1) [ANZ75618.1]; ATY40_BA7501628 [ANZ74843.1]; ATY40_BA7504998 [ANZ77798.1]
GT50 (1): ATY40_BA7500410 (Gpi14) [ANZ73904.1]
GT57 (2): ATY40_BA7503504 (Alg8) [ANZ76682.1]; ATY40_BA7502619 (Alg6) [ANZ75984.1]
GT58 (1): ATY40_BA7504605 (Alg3) [ANZ77804.1]
GT59 (1): ATY40_BA7504031 (Die2) [ANZ77156.1]
GT62 (3): ATY40_BA7502376 (Van1) [ANZ75200.1]; ATY40_BA7500548 (Anp1) [ANZ73701.1]; ATY40_BA7503216 (Mnn9) [ANZ75039.1]
GT66 (1): ATY40_BA7504052 (Stt3) [ANZ77120.1]
GT71 (3): ATY40_BA7500393 (Mnn2) [ANZ74815.1]; ATY40_BA7503746 [ANZ76476.1]; ATY40_BA7501037 [ANZ73897.1]
GT76 (1): ATY40_BA7504317 (Gpi18) [ANZ76472.1]
GT91 (4): ATY40_BA7504894 [ANZ77653.1]; ATY40_BA7504872 [ANZ77692.1]; ATY40_BA7504188 [ANZ77074.1]; ATY40_BA7504893 [ANZ77496.1]
PL4 (1): ATY40_BA7503275 (Ymr321C) [ANZ76280.1]
PL26 (1): ATY40_BA7504190 [ANZ77226.1]
CE4 (1): ATY40_BA7501440 (Cda2) [ANZ74725.1]
AA1 (2): ATY40_BA7501033 (Fet5) [ANZ73894.1]; ATY40_BA7502358 (Fet3) [ANZ75833.1]
AA3 (2): ATY40_BA7504486 [ANZ77782.1]; ATY40_BA7503165 [ANZ75245.1]
AA6 (1): ATY40_BA7501083 (Pst2) [ANZ73241.1]
CBM1+CBM1+CBM1 (1): ATY40_BA7504313 [ANZ76333.1]
CBM1+CBM1+CBM1+CBM1+CBM1+CBM1+GH45 (1): ATY40_BA7504680 [ANZ77964.1]
CBM18+GH16 (1): ATY40_BA7501243 (Utr2) [ANZ74747.1]
CBM21 (2): ATY40_BA7504838 (Gip2) [ANZ77630.1]; ATY40_BA7500302 [ANZ74512.1]
CBM48 (3): ATY40_BA7503924 (Crp1) [ANZ76451.1]; ATY40_BA7500577 [ANZ73561.1]; ATY40_BA7504054 (Gal83) [ANZ77258.1]
CBM48+GH13 (1): ATY40_BA7501833 (Glc3) [ANZ73089.1]